One subsystem of EMBL GEMs Gracilibacillus orientalis CGMCC 1 4250, a genome-scale metabolic model of Gracilibacillus orientalis CGMCC 1 4250: 3 reactions and 2 genes.
The model file names no subsystems; reactions are grouped by the subsystem or pathway that their identifiers have in BiGG, VMH, KEGG or MetaCyc, so a group may be only a fragment of its pathway.

1. Dehydrogluconokinase, EC 2.7.1.13
   ATP + 2 H+ + 2-Dehydro-D-gluconate -> ADP + 6-Phospho-2-dehydro-D-gluconate  (cytosol)
   Genes: WP_091484696.1

2. Phosphogluconate 2 dehydrogenase, EC 1.1.1.43
   NADPH + 6-Phospho-2-dehydro-D-gluconate <-> 6-Phospho-D-gluconate + 2 H+ + NADP+  (cytosol)
   Genes: WP_091484064.1

3. GADktpp, EC 1.1.99.3
   FAD [cytosol] + D-Gluconate [periplasm] <-> FADH2 [cytosol] + 2-Dehydro-D-gluconate [periplasm]

Subsystem: Glycolysis